16bestgem Dictyota dichotoma MALE, a genome-scale metabolic model of Dictyota dichotoma: subsystems with one or two reactions (part 5 of 11)

ophiobolin F biosynthesis
- (2E,6E)-farnesyl diphosphate + 3-methylbut-3-en-1-yl diphosphate => geranylgeranyl diphosphate + diphosphate in the cytosol. farnesyltranstransferase, encoded by (D_dichotoma_M_contig4212_13688_1) or (D_dichotoma_M_contig389_12853_1 and D_dichotoma_M_contig1483_3472_1) or (D_dichotoma_M_contig1585_4064_1) or (D_dichotoma_M_contig421_13682_1) or (D_dichotoma_M_contig615_17043_1) or (D_dichotoma_M_contig159_4090_1) or (D_dichotoma_M_contig389_12853_1) or (D_dichotoma_M_contig3791_12600_1) or (D_dichotoma_M_contig784_18673_1 and D_dichotoma_M_contig784_18672_1).

methyl phomopsenoate biosynthesis
- geranyl diphosphate + 3-methylbut-3-en-1-yl diphosphate => (2E,6E)-farnesyl diphosphate + diphosphate in the cytosol. Geranyl-diphosphate:isopentenyl-diphosphate geranyltrans-transferase, encoded by (D_dichotoma_M_contig1585_4064_1) or (D_dichotoma_M_contig3791_12600_1) or (D_dichotoma_M_contig615_17043_1) or (D_dichotoma_M_contig1115_986_1 and D_dichotoma_M_contig361_12161_1) or (D_dichotoma_M_contig361_12162_1).
- (2E,6E)-farnesyl diphosphate + 3-methylbut-3-en-1-yl diphosphate => geranylgeranyl diphosphate + diphosphate in the cytosol. farnesyltranstransferase, encoded by (D_dichotoma_M_contig4212_13688_1) or (D_dichotoma_M_contig389_12853_1 and D_dichotoma_M_contig1483_3472_1) or (D_dichotoma_M_contig1585_4064_1) or (D_dichotoma_M_contig421_13682_1) or (D_dichotoma_M_contig615_17043_1) or (D_dichotoma_M_contig159_4090_1) or (D_dichotoma_M_contig389_12853_1) or (D_dichotoma_M_contig3791_12600_1) or (D_dichotoma_M_contig784_18673_1 and D_dichotoma_M_contig784_18672_1).

geranylgeranyl diphosphate biosynthesis
- (2E,6E)-farnesyl diphosphate + 3-methylbut-3-en-1-yl diphosphate => geranylgeranyl diphosphate + diphosphate in the cytosol. farnesyltranstransferase, encoded by (D_dichotoma_M_contig4212_13688_1) or (D_dichotoma_M_contig389_12853_1 and D_dichotoma_M_contig1483_3472_1) or (D_dichotoma_M_contig1585_4064_1) or (D_dichotoma_M_contig421_13682_1) or (D_dichotoma_M_contig615_17043_1) or (D_dichotoma_M_contig159_4090_1) or (D_dichotoma_M_contig389_12853_1) or (D_dichotoma_M_contig3791_12600_1) or (D_dichotoma_M_contig784_18673_1 and D_dichotoma_M_contig784_18672_1).

brassicicene C biosynthesis
- (2E,6E)-farnesyl diphosphate + 3-methylbut-3-en-1-yl diphosphate => geranylgeranyl diphosphate + diphosphate in the cytosol. farnesyltranstransferase, encoded by (D_dichotoma_M_contig4212_13688_1) or (D_dichotoma_M_contig389_12853_1 and D_dichotoma_M_contig1483_3472_1) or (D_dichotoma_M_contig1585_4064_1) or (D_dichotoma_M_contig421_13682_1) or (D_dichotoma_M_contig615_17043_1) or (D_dichotoma_M_contig159_4090_1) or (D_dichotoma_M_contig389_12853_1) or (D_dichotoma_M_contig3791_12600_1) or (D_dichotoma_M_contig784_18673_1 and D_dichotoma_M_contig784_18672_1).

paspaline biosynthesis
- (2E,6E)-farnesyl diphosphate + 3-methylbut-3-en-1-yl diphosphate => geranylgeranyl diphosphate + diphosphate in the cytosol. farnesyltranstransferase, encoded by (D_dichotoma_M_contig4212_13688_1) or (D_dichotoma_M_contig389_12853_1 and D_dichotoma_M_contig1483_3472_1) or (D_dichotoma_M_contig1585_4064_1) or (D_dichotoma_M_contig421_13682_1) or (D_dichotoma_M_contig615_17043_1) or (D_dichotoma_M_contig159_4090_1) or (D_dichotoma_M_contig389_12853_1) or (D_dichotoma_M_contig3791_12600_1) or (D_dichotoma_M_contig784_18673_1 and D_dichotoma_M_contig784_18672_1).

plaunotol biosynthesis
- (2E,6E)-farnesyl diphosphate + 3-methylbut-3-en-1-yl diphosphate => geranylgeranyl diphosphate + diphosphate in the cytosol. farnesyltranstransferase, encoded by (D_dichotoma_M_contig4212_13688_1) or (D_dichotoma_M_contig389_12853_1 and D_dichotoma_M_contig1483_3472_1) or (D_dichotoma_M_contig1585_4064_1) or (D_dichotoma_M_contig421_13682_1) or (D_dichotoma_M_contig615_17043_1) or (D_dichotoma_M_contig159_4090_1) or (D_dichotoma_M_contig389_12853_1) or (D_dichotoma_M_contig3791_12600_1) or (D_dichotoma_M_contig784_18673_1 and D_dichotoma_M_contig784_18672_1).

nitrate reduction VI (assimilatory)
- nitrite + 6 a reduced ferredoxin [iron-sulfur] cluster + 8 H+ => ammonium + 2 H2O + 6 an oxidized ferredoxin [iron-sulfur] cluster in the cytosol. ammonia:ferredoxin oxidoreductase, encoded by (D_dichotoma_M_contig1137_1144_1) or (D_dichotoma_M_contig2501_8598_1 and D_dichotoma_M_contig161_4270_1).

nitrate reduction II (assimilatory)
- H+ + nitrate + NADH => nitrite + H2O + NAD+ in the cytosol. NADH:nitrate oxidoreductase, encoded by (D_dichotoma_M_contig1581_4032_1) or (D_dichotoma_M_contig242_8283_1) or (D_dichotoma_M_contig890_19667_1).
- nitrite + 6 a reduced ferredoxin [iron-sulfur] cluster + 8 H+ => ammonium + 2 H2O + 6 an oxidized ferredoxin [iron-sulfur] cluster in the cytosol. ammonia:ferredoxin oxidoreductase, encoded by (D_dichotoma_M_contig1137_1144_1) or (D_dichotoma_M_contig2501_8598_1 and D_dichotoma_M_contig161_4270_1).

iron reduction and absorption
- 2 a siderophore-bound Fe(III) + NADH => 2 a siderophore-bound Fe(II) + NAD+ + H+ in the cytosol. NADH:Fe2+ oxidoreductase, encoded by (D_dichotoma_M_contig635_17283_1) or (D_dichotoma_M_contig397_13042_1 and D_dichotoma_M_contig754_18384_1 and D_dichotoma_M_contig3244_11189_1 and D_dichotoma_M_contig36_12113_1 and D_dichotoma_M_contig36_12111_1) or (D_dichotoma_M_contig36_12109_1) or (D_dichotoma_M_contig1050_494_1 and D_dichotoma_M_contig1050_493_1) or (D_dichotoma_M_contig397_13042_1 and D_dichotoma_M_contig754_18384_1 and D_dichotoma_M_contig3244_11189_1 and D_dichotoma_M_contig36_12109_1 and D_dichotoma_M_contig36_12113_1 and D_dichotoma_M_contig36_12111_1).
- a siderophore-bound Fe(II) + H+ => a siderophore + Fe2+ in the cytosol. RXN-14960, no gene assigned.

trans, trans-farnesyl diphosphate biosynthesis
- prenyl diphosphate + 3-methylbut-3-en-1-yl diphosphate => geranyl diphosphate + diphosphate in the cytosol. prenyltransferase, encoded by (D_dichotoma_M_contig159_4090_1) or (D_dichotoma_M_contig2267_7598_1) or (D_dichotoma_M_contig555_16241_1) or (D_dichotoma_M_contig4212_13688_1) or (D_dichotoma_M_contig1585_4064_1) or (D_dichotoma_M_contig1115_986_1 and D_dichotoma_M_contig361_12161_1) or (D_dichotoma_M_contig389_12853_1 and D_dichotoma_M_contig1483_3472_1) or (D_dichotoma_M_contig784_18673_1 and D_dichotoma_M_contig774_18603_1 and D_dichotoma_M_contig1382_2831_1 and D_dichotoma_M_contig784_18672_1) or (D_dichotoma_M_contig421_13682_1) or (D_dichotoma_M_contig282_9742_1) or (D_dichotoma_M_contig669_17603_1) or (D_dichotoma_M_contig3769_12550_1) or (D_dichotoma_M_contig1382_2831_1) or (D_dichotoma_M_contig615_17043_1) or (D_dichotoma_M_contig3791_12600_1) or (D_dichotoma_M_contig2334_7915_1) or (D_dichotoma_M_contig22_7331_1) or (D_dichotoma_M_contig774_18603_1) or (D_dichotoma_M_contig389_12853_1) or (D_dichotoma_M_contig686_17739_1) or (D_dichotoma_M_contig404_13263_1) or (D_dichotoma_M_contig1301_2344_1) or (D_dichotoma_M_contig598_16830_1) or (D_dichotoma_M_contig23_7771_1) or (D_dichotoma_M_contig313_10831_1) or (D_dichotoma_M_contig42_13633_1) or (D_dichotoma_M_contig2706_9351_1) or (D_dichotoma_M_contig3237_11171_1) or (D_dichotoma_M_contig361_12162_1).
- geranyl diphosphate + 3-methylbut-3-en-1-yl diphosphate => (2E,6E)-farnesyl diphosphate + diphosphate in the cytosol. Geranyl-diphosphate:isopentenyl-diphosphate geranyltrans-transferase, encoded by (D_dichotoma_M_contig1585_4064_1) or (D_dichotoma_M_contig3791_12600_1) or (D_dichotoma_M_contig615_17043_1) or (D_dichotoma_M_contig1115_986_1 and D_dichotoma_M_contig361_12161_1) or (D_dichotoma_M_contig361_12162_1).

sucrose degradation I (sucrose phosphotransferase)
- β-D-fructofuranose + ATP => H+ + β-D-fructofuranose 6-phosphate + ADP in the cytosol. ATP:D-fructose 6-phosphotransferase, encoded by (D_dichotoma_M_contig1002_118_1) or (D_dichotoma_M_contig2068_6639_1) or (D_dichotoma_M_contig559_16308_1) or (D_dichotoma_M_contig398_13057_1) or (D_dichotoma_M_contig10_53_1).

sucrose degradation VII (sucrose 3-dehydrogenase)
- β-D-fructofuranose + ATP => H+ + β-D-fructofuranose 6-phosphate + ADP in the cytosol. ATP:D-fructose 6-phosphotransferase, encoded by (D_dichotoma_M_contig1002_118_1) or (D_dichotoma_M_contig2068_6639_1) or (D_dichotoma_M_contig559_16308_1) or (D_dichotoma_M_contig398_13057_1) or (D_dichotoma_M_contig10_53_1).

L-ascorbate biosynthesis VII (plants, D-galacturonate pathway)
- L-galactono-1,4-lactone + 2 an oxidized c-type cytochrome => L-ascorbate + 2 a reduced c-type cytochrome + 3 H+ in the cytosol. GLDHase, encoded by (D_dichotoma_M_contig4_13116_1) or (D_dichotoma_M_contig83_19106_1) or (D_dichotoma_M_contig24_8188_1).
- D-galactopyranuronate <=> aldehydo-D-galacturonate in the cytosol. RXN-14753, no gene assigned.

lacto-series glycosphingolipids biosynthesis
- a lactotetraosylceramide + GDP-β-L-fucose => a III2-α-fucosyllactotetraosylceramide + GDP + H+ in the cytosol. GDP fucose-lactose fucosyltransferase, encoded by D_dichotoma_M_contig356_12022_1.
- UDP-α-D-galactose + a β-D-glucosyl-N-acylsphingosine => a lactosylceramide + H+ + UDP in the cytosol. 1-4 galactosyltransferase, encoded by D_dichotoma_M_contig1316_2444_1.

pectin degradation II
- a homogalacturonan + H2O => a homogalacturonan + D-galactopyranuronate in the cytosol. Poly(1,4-alpha-D-galacturonate) galacturonohydrolase, encoded by D_dichotoma_M_contig1299_2272_1.
- D-galactopyranuronate <=> aldehydo-D-galacturonate in the cytosol. RXN-14753, no gene assigned.

tetrahydrofolate salvage from 5,10-methenyltetrahydrofolate
- a 5,10-methenyltetrahydrofolate + H2O <=> H+ + an N10-formyltetrahydrofolate in the cytosol. 5,10-Methenyltetrahydrofolate 5-hydrolase(decyclizing), encoded by (D_dichotoma_M_contig21_6856_1) or (D_dichotoma_M_contig26_8960_1) or (D_dichotoma_M_contig110_881_1) or (D_dichotoma_M_contig251_8623_1).
- an N10-formyltetrahydrofolate + N1-(5-phospho-β-D-ribosyl)glycinamide <=> a tetrahydrofolate + N2-formyl-N1-(5-phospho-β-D-ribosyl)glycinamide + H+ in the cytosol. 10-Formyltetrahydrofolate:5'-phosphoribosylglycinamide, encoded by D_dichotoma_M_contig2704_9344_1.

GDP-D-rhamnose biosynthesis
- GDP-α-D-mannose => GDP-4-dehydro-α-D-rhamnose + H2O in the cytosol. GDPmannose 4,6-hydro-lyase, encoded by (D_dichotoma_M_contig243_8319_1) or (D_dichotoma_M_contig2364_8033_1) or (D_dichotoma_M_contig2364_8033_1 and D_dichotoma_M_contig243_8319_1).
- GDP-4-dehydro-α-D-rhamnose + NAD(P)H + H+ => GDP-α-D-rhamnose + NAD(P)+ in the cytosol. GDP-4-dehydro-D-rhamnose reductase, encoded by D_dichotoma_M_contig1443_3247_1.

GDP-6-deoxy-D-talose biosynthesis
- GDP-α-D-mannose => GDP-4-dehydro-α-D-rhamnose + H2O in the cytosol. GDPmannose 4,6-hydro-lyase, encoded by (D_dichotoma_M_contig243_8319_1) or (D_dichotoma_M_contig2364_8033_1) or (D_dichotoma_M_contig2364_8033_1 and D_dichotoma_M_contig243_8319_1).
- GDP-4-dehydro-α-D-rhamnose + NAD(P)H + H+ => GDP-6-deoxy-α-D-talose + NAD(P)+ in the cytosol. GDP-4-dehydro-D-rhamnose reductase, encoded by D_dichotoma_M_contig1443_3247_1.

alginate biosynthesis II (bacterial)
- GDP-α-D-mannose + 2 NAD+ + H2O => 3 H+ + GDP-α-D-mannuronate + 2 NADH in the cytosol. GDP-D-mannose:NAD+ 6-oxidoreductase, encoded by D_dichotoma_M_contig2603_8989_1.
- mannuronan => alginate in the cytosol. RXN-9839, encoded by (D_dichotoma_M_contig312_10795_1) or (D_dichotoma_M_contig354_11975_1) or (D_dichotoma_M_contig11_864_1) or (D_dichotoma_M_contig175_5036_1).

alginate biosynthesis I (algal)
- GDP-α-D-mannose + 2 NAD+ + H2O => 3 H+ + GDP-α-D-mannuronate + 2 NADH in the cytosol. GDP-D-mannose:NAD+ 6-oxidoreductase, encoded by D_dichotoma_M_contig2603_8989_1.
- mannuronan => alginate in the cytosol. RXN-9839, encoded by (D_dichotoma_M_contig312_10795_1) or (D_dichotoma_M_contig354_11975_1) or (D_dichotoma_M_contig11_864_1) or (D_dichotoma_M_contig175_5036_1).

GDP-L-colitose biosynthesis
- GDP-α-D-mannose => GDP-4-dehydro-α-D-rhamnose + H2O in the cytosol. GDPmannose 4,6-hydro-lyase, encoded by (D_dichotoma_M_contig243_8319_1) or (D_dichotoma_M_contig2364_8033_1) or (D_dichotoma_M_contig2364_8033_1 and D_dichotoma_M_contig243_8319_1).

GDP-D-perosamine biosynthesis
- GDP-α-D-mannose => GDP-4-dehydro-α-D-rhamnose + H2O in the cytosol. GDPmannose 4,6-hydro-lyase, encoded by (D_dichotoma_M_contig243_8319_1) or (D_dichotoma_M_contig2364_8033_1) or (D_dichotoma_M_contig2364_8033_1 and D_dichotoma_M_contig243_8319_1).

GDP-mycosamine biosynthesis
- GDP-α-D-mannose => GDP-4-dehydro-α-D-rhamnose + H2O in the cytosol. GDPmannose 4,6-hydro-lyase, encoded by (D_dichotoma_M_contig243_8319_1) or (D_dichotoma_M_contig2364_8033_1) or (D_dichotoma_M_contig2364_8033_1 and D_dichotoma_M_contig243_8319_1).

GDP-L-fucose biosynthesis I (from GDP-D-mannose)
- GDP-α-D-mannose => GDP-4-dehydro-α-D-rhamnose + H2O in the cytosol. GDPmannose 4,6-hydro-lyase, encoded by (D_dichotoma_M_contig243_8319_1) or (D_dichotoma_M_contig2364_8033_1) or (D_dichotoma_M_contig2364_8033_1 and D_dichotoma_M_contig243_8319_1).

GDP-N-formyl-alpha-D-perosamine biosynthesis
- GDP-α-D-mannose => GDP-4-dehydro-α-D-rhamnose + H2O in the cytosol. GDPmannose 4,6-hydro-lyase, encoded by (D_dichotoma_M_contig243_8319_1) or (D_dichotoma_M_contig2364_8033_1) or (D_dichotoma_M_contig2364_8033_1 and D_dichotoma_M_contig243_8319_1).

PWY-8225
- GDP-α-D-mannose => GDP-4-dehydro-α-D-rhamnose + H2O in the cytosol. GDPmannose 4,6-hydro-lyase, encoded by (D_dichotoma_M_contig243_8319_1) or (D_dichotoma_M_contig2364_8033_1) or (D_dichotoma_M_contig2364_8033_1 and D_dichotoma_M_contig243_8319_1).

UDP-alpha-D-glucose biosynthesis I
- UTP + α-D-glucopyranose 1-phosphate + H+ <=> UDP-α-D-glucose + diphosphate in the cytosol. UTP:glucose-1-phosphate uridylyltransferase, encoded by (D_dichotoma_M_contig743_18272_1) or (D_dichotoma_M_contig24_8204_1) or (D_dichotoma_M_contig226_7570_1) or (D_dichotoma_M_contig2327_7888_1) or (D_dichotoma_M_contig580_16643_1) or (D_dichotoma_M_contig24_8204_1 and D_dichotoma_M_contig226_7570_1) or (D_dichotoma_M_contig1083_715_1) or (D_dichotoma_M_contig1044_461_1) or (D_dichotoma_M_contig139_2865_1) or (D_dichotoma_M_contig2668_9191_1) or (D_dichotoma_M_contig1920_5878_1).
- α-D-glucopyranose 1-phosphate <=> D-glucopyranose 6-phosphate in the cytosol. phosphoglucomutase, encoded by (D_dichotoma_M_contig2327_7888_1) or (D_dichotoma_M_contig819_19005_1) or (D_dichotoma_M_contig48_14871_1) or (D_dichotoma_M_contig338_11532_1) or (D_dichotoma_M_contig4034_13246_1).

trehalose degradation IV
- D-glucopyranose + ATP => D-glucopyranose 6-phosphate + ADP + H+ in the cytosol. hexokinase, encoded by (D_dichotoma_M_contig360_12144_1) or (D_dichotoma_M_contig206_6610_1 and D_dichotoma_M_contig206_6609_1) or (D_dichotoma_M_contig2068_6639_1) or (D_dichotoma_M_contig510_15493_1) or (D_dichotoma_M_contig206_6610_1) or (D_dichotoma_M_contig1002_118_1) or (D_dichotoma_M_contig10_53_1).

trehalose degradation I (low osmolarity)
- D-glucopyranose + ATP => D-glucopyranose 6-phosphate + ADP + H+ in the cytosol. hexokinase, encoded by (D_dichotoma_M_contig360_12144_1) or (D_dichotoma_M_contig206_6610_1 and D_dichotoma_M_contig206_6609_1) or (D_dichotoma_M_contig2068_6639_1) or (D_dichotoma_M_contig510_15493_1) or (D_dichotoma_M_contig206_6610_1) or (D_dichotoma_M_contig1002_118_1) or (D_dichotoma_M_contig10_53_1).

trehalose degradation II (cytosolic)
- D-glucopyranose + ATP => D-glucopyranose 6-phosphate + ADP + H+ in the cytosol. hexokinase, encoded by (D_dichotoma_M_contig360_12144_1) or (D_dichotoma_M_contig206_6610_1 and D_dichotoma_M_contig206_6609_1) or (D_dichotoma_M_contig2068_6639_1) or (D_dichotoma_M_contig510_15493_1) or (D_dichotoma_M_contig206_6610_1) or (D_dichotoma_M_contig1002_118_1) or (D_dichotoma_M_contig10_53_1).
- α,α-trehalose + H2O => β-D-glucopyranose + α-D-glucopyranose in the cytosol. trehalase, encoded by (D_dichotoma_M_contig126_2040_1) or (D_dichotoma_M_contig108_691_1) or (D_dichotoma_M_contig1946_5999_1) or (D_dichotoma_M_contig1318_2449_1) or (D_dichotoma_M_contig90_19757_1).

GDP-glucose biosynthesis
- D-glucopyranose + ATP => D-glucopyranose 6-phosphate + ADP + H+ in the cytosol. hexokinase, encoded by (D_dichotoma_M_contig360_12144_1) or (D_dichotoma_M_contig206_6610_1 and D_dichotoma_M_contig206_6609_1) or (D_dichotoma_M_contig2068_6639_1) or (D_dichotoma_M_contig510_15493_1) or (D_dichotoma_M_contig206_6610_1) or (D_dichotoma_M_contig1002_118_1) or (D_dichotoma_M_contig10_53_1).
- α-D-glucopyranose 1-phosphate <=> D-glucopyranose 6-phosphate in the cytosol. phosphoglucomutase, encoded by (D_dichotoma_M_contig2327_7888_1) or (D_dichotoma_M_contig819_19005_1) or (D_dichotoma_M_contig48_14871_1) or (D_dichotoma_M_contig338_11532_1) or (D_dichotoma_M_contig4034_13246_1).

trehalose degradation V
- D-glucopyranose + ATP => D-glucopyranose 6-phosphate + ADP + H+ in the cytosol. hexokinase, encoded by (D_dichotoma_M_contig360_12144_1) or (D_dichotoma_M_contig206_6610_1 and D_dichotoma_M_contig206_6609_1) or (D_dichotoma_M_contig2068_6639_1) or (D_dichotoma_M_contig510_15493_1) or (D_dichotoma_M_contig206_6610_1) or (D_dichotoma_M_contig1002_118_1) or (D_dichotoma_M_contig10_53_1).
- α-D-glucopyranose 1-phosphate <=> D-glucopyranose 6-phosphate in the cytosol. phosphoglucomutase, encoded by (D_dichotoma_M_contig2327_7888_1) or (D_dichotoma_M_contig819_19005_1) or (D_dichotoma_M_contig48_14871_1) or (D_dichotoma_M_contig338_11532_1) or (D_dichotoma_M_contig4034_13246_1).

sorbitol biosynthesis II
- D-glucono-1,5-lactone + H2O => H+ + D-gluconate in the cytosol. D-Glucono-1,5-lactone lactonohydrolase, encoded by (D_dichotoma_M_contig1739_4976_1) or (D_dichotoma_M_contig296_10215_1) or (D_dichotoma_M_contig473_14745_1) or (D_dichotoma_M_contig3883_12843_1) or (D_dichotoma_M_contig1004_132_1 and D_dichotoma_M_contig1004_133_1).
- ATP + D-gluconate => H+ + D-gluconate 6-phosphate + ADP in the cytosol. ATP:D-Gluconate 6-phosphotransferase, encoded by D_dichotoma_M_contig1072_647_1.

D-gluconate degradation
- ATP + D-gluconate => H+ + D-gluconate 6-phosphate + ADP in the cytosol. ATP:D-Gluconate 6-phosphotransferase, encoded by D_dichotoma_M_contig1072_647_1.

L-idonate degradation
- ATP + D-gluconate => H+ + D-gluconate 6-phosphate + ADP in the cytosol. ATP:D-Gluconate 6-phosphotransferase, encoded by D_dichotoma_M_contig1072_647_1.

glucose degradation (oxidative)
- D-glucono-1,5-lactone + H2O => H+ + D-gluconate in the cytosol. D-Glucono-1,5-lactone lactonohydrolase, encoded by (D_dichotoma_M_contig1739_4976_1) or (D_dichotoma_M_contig296_10215_1) or (D_dichotoma_M_contig473_14745_1) or (D_dichotoma_M_contig3883_12843_1) or (D_dichotoma_M_contig1004_132_1 and D_dichotoma_M_contig1004_133_1).

L-ascorbate biosynthesis VI (engineered pathway)
- D-glucono-1,5-lactone + H2O => H+ + D-gluconate in the cytosol. D-Glucono-1,5-lactone lactonohydrolase, encoded by (D_dichotoma_M_contig1739_4976_1) or (D_dichotoma_M_contig296_10215_1) or (D_dichotoma_M_contig473_14745_1) or (D_dichotoma_M_contig3883_12843_1) or (D_dichotoma_M_contig1004_132_1 and D_dichotoma_M_contig1004_133_1).

L-ascorbate biosynthesis IV (animals, D-glucuronate pathway)
- aldehydo-D-glucuronate + NADPH + H+ => L-gulonate + NADP+ in the cytosol. L-Gulonate:NADP+ 6-oxidoreductase, encoded by D_dichotoma_M_contig1710_4838_1.
- H2O + L-gulono-1,4-lactone <=> H+ + L-gulonate in the cytosol. L-Gulono-1,4-lactone lactonohydrolase, encoded by (D_dichotoma_M_contig1739_4976_1) or (D_dichotoma_M_contig296_10215_1) or (D_dichotoma_M_contig473_14745_1) or (D_dichotoma_M_contig3883_12843_1) or (D_dichotoma_M_contig1004_132_1 and D_dichotoma_M_contig1004_133_1).

D-glucuronate degradation I
- aldehydo-D-glucuronate + NADPH + H+ => L-gulonate + NADP+ in the cytosol. L-Gulonate:NADP+ 6-oxidoreductase, encoded by D_dichotoma_M_contig1710_4838_1.
- xylitol + NADP+ <=> L-xylulose + NADPH + H+ in the cytosol. Xylitol:NADP+ 4-oxidoreductase (L-xylulose-forming), encoded by (D_dichotoma_M_contig168_4651_1) or (D_dichotoma_M_contig1607_4239_1 and D_dichotoma_M_contig3218_11116_1 and D_dichotoma_M_contig560_16345_1 and D_dichotoma_M_contig560_16346_1 and D_dichotoma_M_contig560_16347_1) or (D_dichotoma_M_contig3218_11116_1 and D_dichotoma_M_contig1607_4239_1 and D_dichotoma_M_contig560_16345_1 and D_dichotoma_M_contig560_16346_1 and D_dichotoma_M_contig168_4651_1 and D_dichotoma_M_contig560_16347_1) or (D_dichotoma_M_contig2938_10158_1 and D_dichotoma_M_contig2010_6385_1).

PWY-8142
- aldehydo-D-glucuronate + NADPH + H+ => L-gulonate + NADP+ in the cytosol. L-Gulonate:NADP+ 6-oxidoreductase, encoded by D_dichotoma_M_contig1710_4838_1.
- H2O + L-gulono-1,4-lactone <=> H+ + L-gulonate in the cytosol. L-Gulono-1,4-lactone lactonohydrolase, encoded by (D_dichotoma_M_contig1739_4976_1) or (D_dichotoma_M_contig296_10215_1) or (D_dichotoma_M_contig473_14745_1) or (D_dichotoma_M_contig3883_12843_1) or (D_dichotoma_M_contig1004_132_1 and D_dichotoma_M_contig1004_133_1).

GABA shunt
- NAD(P)+ + H2O + L-glutamate <=> NAD(P)H + 2-oxoglutarate + ammonium + H+ in the cytosol. L-Glutamate:NAD+ oxidoreductase (deaminating), encoded by (D_dichotoma_M_contig1072_645_1) or (D_dichotoma_M_contig181_5357_1 and D_dichotoma_M_contig100_95_1).
- succinate semialdehyde + H2O + NAD+ => succinate + NADH + 2 H+ in the cytosol. Succinate-semialdehyde:NAD+ oxidoreductase, encoded by D_dichotoma_M_contig1443_3251_1.

L-glutamate degradation X
- NAD(P)+ + H2O + L-glutamate <=> NAD(P)H + 2-oxoglutarate + ammonium + H+ in the cytosol. L-Glutamate:NAD+ oxidoreductase (deaminating), encoded by (D_dichotoma_M_contig1072_645_1) or (D_dichotoma_M_contig181_5357_1 and D_dichotoma_M_contig100_95_1).

L-glutamate biosynthesis II
- NAD(P)+ + H2O + L-glutamate <=> NAD(P)H + 2-oxoglutarate + ammonium + H+ in the cytosol. L-Glutamate:NAD+ oxidoreductase (deaminating), encoded by (D_dichotoma_M_contig1072_645_1) or (D_dichotoma_M_contig181_5357_1 and D_dichotoma_M_contig100_95_1).

L-glutamate degradation XI (reductive Stickland reaction)
- H2O + L-glutamate + NAD+ <=> 2-oxoglutarate + ammonium + NADH + H+ in the cytosol. L-Glutamate:NAD+ oxidoreductase (deaminating), encoded by (D_dichotoma_M_contig1072_645_1) or (D_dichotoma_M_contig181_5357_1 and D_dichotoma_M_contig100_95_1).
- (R)-2-hydroxyglutarate + NAD+ <=> 2-oxoglutarate + NADH + H+ in the cytosol. KETOGLUTREDUCT-RXN, encoded by (D_dichotoma_M_contig1022_282_1) or (D_dichotoma_M_contig1185_1487_1) or (D_dichotoma_M_contig326_11219_1).

L-glutamate degradation I
- H2O + L-glutamate + NAD+ <=> 2-oxoglutarate + ammonium + NADH + H+ in the cytosol. L-Glutamate:NAD+ oxidoreductase (deaminating), encoded by (D_dichotoma_M_contig1072_645_1) or (D_dichotoma_M_contig181_5357_1 and D_dichotoma_M_contig100_95_1).

ethene biosynthesis IV (engineered)
- H2O + L-glutamate + NAD+ <=> 2-oxoglutarate + ammonium + NADH + H+ in the cytosol. L-Glutamate:NAD+ oxidoreductase (deaminating), encoded by (D_dichotoma_M_contig1072_645_1) or (D_dichotoma_M_contig181_5357_1 and D_dichotoma_M_contig100_95_1).

4-aminobutanoate degradation V
- H2O + L-glutamate + NAD+ <=> 2-oxoglutarate + ammonium + NADH + H+ in the cytosol. L-Glutamate:NAD+ oxidoreductase (deaminating), encoded by (D_dichotoma_M_contig1072_645_1) or (D_dichotoma_M_contig181_5357_1 and D_dichotoma_M_contig100_95_1).

PWY-8346
- 2-oxoglutarate + L-glutamine + 2 a reduced ferredoxin [iron-sulfur] cluster + 2 H+ => 2 L-glutamate + 2 an oxidized ferredoxin [iron-sulfur] cluster in the cytosol. L-glutamate:ferredoxin oxidoreductase (transaminating), encoded by (D_dichotoma_M_contig896_19718_1) or (D_dichotoma_M_contig360_12143_1) or (D_dichotoma_M_contig53_15811_1) or (D_dichotoma_M_contig474_14769_1).
- succinate semialdehyde + H2O + NAD+ => succinate + NADH + 2 H+ in the cytosol. Succinate-semialdehyde:NAD+ oxidoreductase, encoded by D_dichotoma_M_contig1443_3251_1.

L-glutamate biosynthesis V
- 2-oxoglutarate + L-glutamine + 2 a reduced ferredoxin [iron-sulfur] cluster + 2 H+ => 2 L-glutamate + 2 an oxidized ferredoxin [iron-sulfur] cluster in the cytosol. L-glutamate:ferredoxin oxidoreductase (transaminating), encoded by (D_dichotoma_M_contig896_19718_1) or (D_dichotoma_M_contig360_12143_1) or (D_dichotoma_M_contig53_15811_1) or (D_dichotoma_M_contig474_14769_1).

ammonia assimilation cycle II
- 2-oxoglutarate + L-glutamine + 2 a reduced ferredoxin [iron-sulfur] cluster + 2 H+ => 2 L-glutamate + 2 an oxidized ferredoxin [iron-sulfur] cluster in the cytosol. L-glutamate:ferredoxin oxidoreductase (transaminating), encoded by (D_dichotoma_M_contig896_19718_1) or (D_dichotoma_M_contig360_12143_1) or (D_dichotoma_M_contig53_15811_1) or (D_dichotoma_M_contig474_14769_1).
- ammonium + L-glutamate + ATP => H+ + L-glutamine + ADP + phosphate in the cytosol. L-Glutamate:ammonia ligase (ADP-forming), encoded by (D_dichotoma_M_contig138_2800_1) or (D_dichotoma_M_contig265_9121_1) or (D_dichotoma_M_contig34_11578_1 and D_dichotoma_M_contig4504_14310_1 and D_dichotoma_M_contig34_11576_1) or (D_dichotoma_M_contig87_19449_1) or (D_dichotoma_M_contig34_11577_1) or (D_dichotoma_M_contig34_11578_1 and D_dichotoma_M_contig138_2800_1 and D_dichotoma_M_contig4504_14310_1 and D_dichotoma_M_contig34_11576_1) or (D_dichotoma_M_contig138_2800_1 and D_dichotoma_M_contig34_11577_1 and D_dichotoma_M_contig34_11578_1 and D_dichotoma_M_contig4504_14310_1 and D_dichotoma_M_contig34_11576_1).

ammonia assimilation cycle I
- L-glutamine + 2-oxoglutarate + NADH + H+ => 2 L-glutamate + NAD+ in the cytosol. L-glutamate:NAD+ oxidoreductase (transaminating), encoded by (D_dichotoma_M_contig896_19718_1) or (D_dichotoma_M_contig474_14769_1) or (D_dichotoma_M_contig360_12143_1) or (D_dichotoma_M_contig360_12143_1 and D_dichotoma_M_contig474_14769_1).
- ammonium + L-glutamate + ATP => H+ + L-glutamine + ADP + phosphate in the cytosol. L-Glutamate:ammonia ligase (ADP-forming), encoded by (D_dichotoma_M_contig138_2800_1) or (D_dichotoma_M_contig265_9121_1) or (D_dichotoma_M_contig34_11578_1 and D_dichotoma_M_contig4504_14310_1 and D_dichotoma_M_contig34_11576_1) or (D_dichotoma_M_contig87_19449_1) or (D_dichotoma_M_contig34_11577_1) or (D_dichotoma_M_contig34_11578_1 and D_dichotoma_M_contig138_2800_1 and D_dichotoma_M_contig4504_14310_1 and D_dichotoma_M_contig34_11576_1) or (D_dichotoma_M_contig138_2800_1 and D_dichotoma_M_contig34_11577_1 and D_dichotoma_M_contig34_11578_1 and D_dichotoma_M_contig4504_14310_1 and D_dichotoma_M_contig34_11576_1).

L-glutamate biosynthesis IV
- L-glutamine + 2-oxoglutarate + NADH + H+ => 2 L-glutamate + NAD+ in the cytosol. L-glutamate:NAD+ oxidoreductase (transaminating), encoded by (D_dichotoma_M_contig896_19718_1) or (D_dichotoma_M_contig474_14769_1) or (D_dichotoma_M_contig360_12143_1) or (D_dichotoma_M_contig360_12143_1 and D_dichotoma_M_contig474_14769_1).

L-glutamine degradation II
- L-glutamine + 2-oxoglutarate + NADPH + H+ => 2 L-glutamate + NADP+ in the cytosol. L-Glutamate:NADP+ oxidoreductase (transaminating), encoded by (D_dichotoma_M_contig896_19718_1) or (D_dichotoma_M_contig360_12143_1) or (D_dichotoma_M_contig474_14769_1) or (D_dichotoma_M_contig360_12143_1 and D_dichotoma_M_contig474_14769_1).

L-aspartate degradation III (anaerobic)
- ammonium + L-glutamate + ATP => H+ + L-glutamine + ADP + phosphate in the cytosol. L-Glutamate:ammonia ligase (ADP-forming), encoded by (D_dichotoma_M_contig138_2800_1) or (D_dichotoma_M_contig265_9121_1) or (D_dichotoma_M_contig34_11578_1 and D_dichotoma_M_contig4504_14310_1 and D_dichotoma_M_contig34_11576_1) or (D_dichotoma_M_contig87_19449_1) or (D_dichotoma_M_contig34_11577_1) or (D_dichotoma_M_contig34_11578_1 and D_dichotoma_M_contig138_2800_1 and D_dichotoma_M_contig4504_14310_1 and D_dichotoma_M_contig34_11576_1) or (D_dichotoma_M_contig138_2800_1 and D_dichotoma_M_contig34_11577_1 and D_dichotoma_M_contig34_11578_1 and D_dichotoma_M_contig4504_14310_1 and D_dichotoma_M_contig34_11576_1).

ammonia assimilation cycle III
- ammonium + L-glutamate + ATP => H+ + L-glutamine + ADP + phosphate in the cytosol. L-Glutamate:ammonia ligase (ADP-forming), encoded by (D_dichotoma_M_contig138_2800_1) or (D_dichotoma_M_contig265_9121_1) or (D_dichotoma_M_contig34_11578_1 and D_dichotoma_M_contig4504_14310_1 and D_dichotoma_M_contig34_11576_1) or (D_dichotoma_M_contig87_19449_1) or (D_dichotoma_M_contig34_11577_1) or (D_dichotoma_M_contig34_11578_1 and D_dichotoma_M_contig138_2800_1 and D_dichotoma_M_contig4504_14310_1 and D_dichotoma_M_contig34_11576_1) or (D_dichotoma_M_contig138_2800_1 and D_dichotoma_M_contig34_11577_1 and D_dichotoma_M_contig34_11578_1 and D_dichotoma_M_contig4504_14310_1 and D_dichotoma_M_contig34_11576_1).

L-aspartate degradation II (aerobic)
- ammonium + L-glutamate + ATP => H+ + L-glutamine + ADP + phosphate in the cytosol. L-Glutamate:ammonia ligase (ADP-forming), encoded by (D_dichotoma_M_contig138_2800_1) or (D_dichotoma_M_contig265_9121_1) or (D_dichotoma_M_contig34_11578_1 and D_dichotoma_M_contig4504_14310_1 and D_dichotoma_M_contig34_11576_1) or (D_dichotoma_M_contig87_19449_1) or (D_dichotoma_M_contig34_11577_1) or (D_dichotoma_M_contig34_11578_1 and D_dichotoma_M_contig138_2800_1 and D_dichotoma_M_contig4504_14310_1 and D_dichotoma_M_contig34_11576_1) or (D_dichotoma_M_contig138_2800_1 and D_dichotoma_M_contig34_11577_1 and D_dichotoma_M_contig34_11578_1 and D_dichotoma_M_contig4504_14310_1 and D_dichotoma_M_contig34_11576_1).

L-glutamine biosynthesis I
- ammonium + L-glutamate + ATP => H+ + L-glutamine + ADP + phosphate in the cytosol. L-Glutamate:ammonia ligase (ADP-forming), encoded by (D_dichotoma_M_contig138_2800_1) or (D_dichotoma_M_contig265_9121_1) or (D_dichotoma_M_contig34_11578_1 and D_dichotoma_M_contig4504_14310_1 and D_dichotoma_M_contig34_11576_1) or (D_dichotoma_M_contig87_19449_1) or (D_dichotoma_M_contig34_11577_1) or (D_dichotoma_M_contig34_11578_1 and D_dichotoma_M_contig138_2800_1 and D_dichotoma_M_contig4504_14310_1 and D_dichotoma_M_contig34_11576_1) or (D_dichotoma_M_contig138_2800_1 and D_dichotoma_M_contig34_11577_1 and D_dichotoma_M_contig34_11578_1 and D_dichotoma_M_contig4504_14310_1 and D_dichotoma_M_contig34_11576_1).

glutathione biosynthesis
- L-glutamate + L-cysteine + ATP => γ-L-glutamyl-L-cysteine + ADP + phosphate + H+ in the cytosol. L-Glutamate:L-cysteine gamma-ligase (ADP-forming), encoded by (D_dichotoma_M_contig1067_614_1) or (D_dichotoma_M_contig1_25_1) or (D_dichotoma_M_contig1067_614_1 and D_dichotoma_M_contig1_25_1 and D_dichotoma_M_contig1_24_1) or (D_dichotoma_M_contig1_24_1) or (D_dichotoma_M_contig1067_614_1 and D_dichotoma_M_contig1_25_1).
- glycine + γ-L-glutamyl-L-cysteine + ATP => H+ + glutathione + ADP + phosphate in the cytosol. gamma-L-Glutamyl-L-cysteine:glycine ligase (ADP-forming), encoded by (D_dichotoma_M_contig92_19932_1) or (D_dichotoma_M_contig3504_11893_1) or (D_dichotoma_M_contig784_18673_1 and D_dichotoma_M_contig784_18672_1).

homoglutathione biosynthesis
- L-glutamate + L-cysteine + ATP => γ-L-glutamyl-L-cysteine + ADP + phosphate + H+ in the cytosol. L-Glutamate:L-cysteine gamma-ligase (ADP-forming), encoded by (D_dichotoma_M_contig1067_614_1) or (D_dichotoma_M_contig1_25_1) or (D_dichotoma_M_contig1067_614_1 and D_dichotoma_M_contig1_25_1 and D_dichotoma_M_contig1_24_1) or (D_dichotoma_M_contig1_24_1) or (D_dichotoma_M_contig1067_614_1 and D_dichotoma_M_contig1_25_1).

ergothioneine biosynthesis I (bacteria)
- L-glutamate + L-cysteine + ATP => γ-L-glutamyl-L-cysteine + ADP + phosphate + H+ in the cytosol. L-Glutamate:L-cysteine gamma-ligase (ADP-forming), encoded by (D_dichotoma_M_contig1067_614_1) or (D_dichotoma_M_contig1_25_1) or (D_dichotoma_M_contig1067_614_1 and D_dichotoma_M_contig1_25_1 and D_dichotoma_M_contig1_24_1) or (D_dichotoma_M_contig1_24_1) or (D_dichotoma_M_contig1067_614_1 and D_dichotoma_M_contig1_25_1).

L-glutamate biosynthesis III
- L-glutamate + H2O + NADP+ <=> ammonium + 2-oxoglutarate + NADPH + H+ in the cytosol. L-Glutamate:NADP+ oxidoreductase (deaminating), encoded by (D_dichotoma_M_contig100_95_1) or (D_dichotoma_M_contig181_5357_1) or (D_dichotoma_M_contig181_5357_1 and D_dichotoma_M_contig100_95_1) or (D_dichotoma_M_contig1072_645_1).

glycerol degradation I
- glycerol + ATP <=> H+ + sn-glycerol 3-phosphate + ADP in the cytosol. ATP:glycerol 3-phosphotransferase, encoded by D_dichotoma_M_contig32_11032_1.
- an electron-transfer quinone + sn-glycerol 3-phosphate => an electron-transfer quinol + glycerone phosphate in the cytosol. DL-glycerol 3-phosphate oxidase (misleading), encoded by (D_dichotoma_M_contig752_18366_1) or (D_dichotoma_M_contig562_16372_1) or (D_dichotoma_M_contig484_14969_1) or (D_dichotoma_M_contig326_11219_1) or (D_dichotoma_M_contig356_12022_1).

glycerol degradation II
- dihydroxyacetone + ATP => H+ + glycerone phosphate + ADP in the cytosol. ATP:glycerone phosphotransferase, encoded by (D_dichotoma_M_contig2030_6477_1) or (D_dichotoma_M_contig3954_13011_1 and D_dichotoma_M_contig2030_6477_1 and D_dichotoma_M_contig2030_6478_1) or (D_dichotoma_M_contig3954_13011_1 and D_dichotoma_M_contig2030_6478_1).

cylindrospermopsin biosynthesis
- L-arginine + glycine => L-ornithine + guanidinoacetate in the cytosol. L-Arginine:glycine amidinotransferase, encoded by D_dichotoma_M_contig589_16748_1.

guadinomine B biosynthesis
- L-arginine + glycine => L-ornithine + guanidinoacetate in the cytosol. L-Arginine:glycine amidinotransferase, encoded by D_dichotoma_M_contig589_16748_1.

creatine biosynthesis
- L-arginine + glycine => L-ornithine + guanidinoacetate in the cytosol. L-Arginine:glycine amidinotransferase, encoded by D_dichotoma_M_contig589_16748_1.
- S-adenosyl-L-methionine + guanidinoacetate => H+ + S-adenosyl-L-homocysteine + creatine in the cytosol. S-Adenosyl-L-methionine:guanidinoacetate N-methyltransferase, encoded by D_dichotoma_M_contig2027_6445_1.

D-xylose degradation IV
- glycolate + NAD+ <=> H+ + NADH + glyoxylate in the cytosol. Glycolate:NAD+ oxidoreductase, encoded by (D_dichotoma_M_contig1152_1260_1) or (D_dichotoma_M_contig2090_6797_1).
- acetyl-CoA + H2O + glyoxylate => H+ + (S)-malate + CoA in the cytosol. L-Malate glyoxylate-lyase (CoA-acetylating), encoded by D_dichotoma_M_contig4179_13592_1.

L-arabinose degradation IV
- glycolate + NAD+ <=> H+ + NADH + glyoxylate in the cytosol. Glycolate:NAD+ oxidoreductase, encoded by (D_dichotoma_M_contig1152_1260_1) or (D_dichotoma_M_contig2090_6797_1).
- acetyl-CoA + H2O + glyoxylate => H+ + (S)-malate + CoA in the cytosol. L-Malate glyoxylate-lyase (CoA-acetylating), encoded by D_dichotoma_M_contig4179_13592_1.

glycolate and glyoxylate degradation II
- an oxidized electron carrier + glycolate => a reduced two electron carrier + glyoxylate in the cytosol. glycolate dehydrogenase, encoded by D_dichotoma_M_contig858_19355_1.
- acetyl-CoA + H2O + glyoxylate => H+ + (S)-malate + CoA in the cytosol. L-Malate glyoxylate-lyase (CoA-acetylating), encoded by D_dichotoma_M_contig4179_13592_1.

glycolate and glyoxylate degradation I
- an oxidized electron carrier + glycolate => a reduced two electron carrier + glyoxylate in the cytosol. glycolate dehydrogenase, encoded by D_dichotoma_M_contig858_19355_1.

glycolate and glyoxylate degradation III
- an oxidized electron carrier + glycolate => a reduced two electron carrier + glyoxylate in the cytosol. glycolate dehydrogenase, encoded by D_dichotoma_M_contig858_19355_1.

glycerophosphodiester degradation
- a glycerophosphodiester + H2O => an alcohol + sn-glycerol 3-phosphate + H+ in the cytosol. GLYCPDIESTER-RXN, encoded by (D_dichotoma_M_contig1620_4347_1) or (D_dichotoma_M_contig3031_10522_1) or (D_dichotoma_M_contig1620_4347_1 and D_dichotoma_M_contig3031_10522_1 and D_dichotoma_M_contig1101_903_1) or (D_dichotoma_M_contig71_18007_1).
- an electron-transfer quinone + sn-glycerol 3-phosphate => an electron-transfer quinol + glycerone phosphate in the cytosol. DL-glycerol 3-phosphate oxidase (misleading), encoded by (D_dichotoma_M_contig752_18366_1) or (D_dichotoma_M_contig562_16372_1) or (D_dichotoma_M_contig484_14969_1) or (D_dichotoma_M_contig326_11219_1) or (D_dichotoma_M_contig356_12022_1).

glycine biosynthesis I
- L-serine + a tetrahydrofolate <=> glycine + a 5,10-methylenetetrahydrofolate + H2O in the cytosol. 5,10-Methylenetetrahydrofolate:glycine hydroxymethyltransferase, encoded by (D_dichotoma_M_contig1790_5212_1) or (D_dichotoma_M_contig934_20079_1).

methylglyoxal degradation I
- (R)-S-lactoylglutathione <=> methylglyoxal + glutathione in the cytosol. (R)-S-Lactoylglutathione methylglyoxal-lyase (isomerizing), encoded by (D_dichotoma_M_contig886_19630_1) or (D_dichotoma_M_contig710_18016_1) or (D_dichotoma_M_contig1482_3470_1) or (D_dichotoma_M_contig115_1233_1) or (D_dichotoma_M_contig300_10421_1) or (D_dichotoma_M_contig2060_6615_1).
- (R)-S-lactoylglutathione + H2O => (R)-lactate + H+ + glutathione in the cytosol. S-(2-Hydroxyacyl)glutathione hydrolase, encoded by (D_dichotoma_M_contig464_14577_1) or (D_dichotoma_M_contig3062_10605_1) or (D_dichotoma_M_contig366_12288_1).